Organism: Arabis alpina
Source: PlantRegMap
Method: promoter motif matches that lie in conserved elements or pass the FunTFBS conservation filter

Targets with a functional binding site (FunTFBS) (89):
AALP_AA1G024600, AALP_AA1G049000, AALP_AA1G085000, AALP_AA1G127000, AALP_AA1G156200, AALP_AA1G197700, AALP_AA1G203200, AALP_AA1G245000, AALP_AA1G250000, AALP_AA1G343500, AALP_AA2G055700, AALP_AA2G074800, AALP_AA2G075700, AALP_AA2G112000, AALP_AA2G259900, AALP_AA3G012500, AALP_AA3G023200, AALP_AA3G066400, AALP_AA3G110100, AALP_AA3G116900, AALP_AA3G124300, AALP_AA3G136600, AALP_AA3G216400, AALP_AA3G233400, AALP_AA3G240900,
AALP_AA3G265600, AALP_AA3G272300, AALP_AA3G304300, AALP_AA3G315700, AALP_AA3G337200, AALP_AA4G001700, AALP_AA4G041700, AALP_AA4G042700, AALP_AA4G072700, AALP_AA4G100000, AALP_AA4G105800, AALP_AA4G161300, AALP_AA4G170700, AALP_AA4G182700, AALP_AA4G210300, AALP_AA4G242200, AALP_AA5G044900, AALP_AA5G069300, AALP_AA5G075400, AALP_AA5G133400, AALP_AA5G159400, AALP_AA5G163700, AALP_AA5G186500, AALP_AA5G237800, AALP_AA5G286100,
AALP_AA6G093400, AALP_AA6G093500, AALP_AA6G124400, AALP_AA6G158800, AALP_AA6G188700, AALP_AA6G206100, AALP_AA6G206900, AALP_AA6G256500, AALP_AA6G295600, AALP_AA6G326700, AALP_AA6G347200, AALP_AA7G011600, AALP_AA7G066700, AALP_AA7G072700, AALP_AA7G194500, AALP_AA7G202200, AALP_AA7G230700, AALP_AA7G231900, AALP_AA7G273700, AALP_AA8G015100, AALP_AA8G028600, AALP_AA8G090300, AALP_AA8G096200, AALP_AA8G161100, AALP_AA8G240100,
AALP_AA8G248300, AALP_AA8G277100, AALP_AA8G279000, AALP_AA8G279100, AALP_AA8G287700, AALP_AA8G306800, AALP_AA8G390400, AALP_AA8G423300, AALP_AA8G425800, AALP_AA8G495000, AALP_AA8G495100, AALP_AAs47561U000100, AALP_AAs49824U000100, AALP_AAs73553U000100

Targets with a motif in a conserved element (319):
AALP_AA1G013400, AALP_AA1G032300, AALP_AA1G035100, AALP_AA1G040600, AALP_AA1G056100, AALP_AA1G062000, AALP_AA1G063000, AALP_AA1G073600, AALP_AA1G085500, AALP_AA1G091600, AALP_AA1G091900, AALP_AA1G098300, AALP_AA1G101400, AALP_AA1G103000, AALP_AA1G113700, AALP_AA1G127500, AALP_AA1G135400, AALP_AA1G139100, AALP_AA1G153900, AALP_AA1G170700, AALP_AA1G172400, AALP_AA1G176900, AALP_AA1G188000, AALP_AA1G192600, AALP_AA1G200100,
AALP_AA1G207900, AALP_AA1G208200, AALP_AA1G211300, AALP_AA1G226100, AALP_AA1G226200, AALP_AA1G226300, AALP_AA1G227300, AALP_AA1G232300, AALP_AA1G250200, AALP_AA1G256900, AALP_AA1G258400, AALP_AA1G258500, AALP_AA1G258900, AALP_AA1G259900, AALP_AA1G266200, AALP_AA1G270600, AALP_AA1G279200, AALP_AA1G284900, AALP_AA1G301500, AALP_AA1G303500, AALP_AA1G339800, AALP_AA1G339900, AALP_AA2G009500, AALP_AA2G013700, AALP_AA2G028500,
AALP_AA2G033500, AALP_AA2G034300, AALP_AA2G036200, AALP_AA2G060600, AALP_AA2G062200, AALP_AA2G069200, AALP_AA2G072500, AALP_AA2G081700, AALP_AA2G088300, AALP_AA2G112100, AALP_AA2G118300, AALP_AA2G125400, AALP_AA2G132500, AALP_AA2G136400, AALP_AA2G147200, AALP_AA2G154100, AALP_AA2G161000, AALP_AA2G164900, AALP_AA2G179700, AALP_AA2G186700, AALP_AA2G193100, AALP_AA2G195400, AALP_AA2G197300, AALP_AA2G206900, AALP_AA2G207800,
AALP_AA2G215700, AALP_AA2G241900, AALP_AA2G245800, AALP_AA2G254500, AALP_AA2G255300, AALP_AA2G255500, AALP_AA2G262900, AALP_AA3G016900, AALP_AA3G025900, AALP_AA3G029000, AALP_AA3G031100, AALP_AA3G032000, AALP_AA3G035200, AALP_AA3G040300, AALP_AA3G046200, AALP_AA3G067100, AALP_AA3G075800, AALP_AA3G082800, AALP_AA3G087100, AALP_AA3G089000, AALP_AA3G112700, AALP_AA3G117200, AALP_AA3G121000, AALP_AA3G122700, AALP_AA3G125400,
AALP_AA3G141000, AALP_AA3G155300, AALP_AA3G178600, AALP_AA3G202100, AALP_AA3G204800, AALP_AA3G204900, AALP_AA3G214600, AALP_AA3G236000, AALP_AA3G237500, AALP_AA3G240300, AALP_AA3G241000, AALP_AA3G243700, AALP_AA3G248600, AALP_AA3G257100, AALP_AA3G270500, AALP_AA3G274000, AALP_AA3G275000, AALP_AA3G277800, AALP_AA3G290400, AALP_AA3G295400, AALP_AA3G303300, AALP_AA3G305900, AALP_AA3G331500, AALP_AA3G360400, AALP_AA4G000600,
AALP_AA4G007400, AALP_AA4G014800, AALP_AA4G030900, AALP_AA4G040300, AALP_AA4G042400, AALP_AA4G042900, AALP_AA4G048100, AALP_AA4G062400, AALP_AA4G067000, AALP_AA4G083200, AALP_AA4G090300, AALP_AA4G101400, AALP_AA4G101800, AALP_AA4G102800, AALP_AA4G105300, AALP_AA4G113900, AALP_AA4G116300, AALP_AA4G118600, AALP_AA4G121800, AALP_AA4G137700, AALP_AA4G139900, AALP_AA4G144000, AALP_AA4G144500, AALP_AA4G157200, AALP_AA4G158500,
AALP_AA4G161200, AALP_AA4G166300, AALP_AA4G170500, AALP_AA4G170800, AALP_AA4G171200, AALP_AA4G184200, AALP_AA4G206800, AALP_AA4G226900, AALP_AA4G232000, AALP_AA4G242300, AALP_AA4G243200, AALP_AA4G248500, AALP_AA4G252300, AALP_AA4G255600, AALP_AA4G260100, AALP_AA4G262300, AALP_AA4G269900, AALP_AA5G000700, AALP_AA5G021600, AALP_AA5G036000, AALP_AA5G059200, AALP_AA5G060100, AALP_AA5G069100, AALP_AA5G082800, AALP_AA5G095600,
AALP_AA5G101100, AALP_AA5G120600, AALP_AA5G126400, AALP_AA5G136000, AALP_AA5G151200, AALP_AA5G155800, AALP_AA5G158500, AALP_AA5G167000, AALP_AA5G176300, AALP_AA5G179000, AALP_AA5G179800, AALP_AA5G201800, AALP_AA5G201900, AALP_AA5G217300, AALP_AA5G223000, AALP_AA5G235800, AALP_AA5G242400, AALP_AA5G260100, AALP_AA5G270100, AALP_AA5G270500, AALP_AA5G273400, AALP_AA5G274600, AALP_AA5G275600, AALP_AA5G277900, AALP_AA5G289200,
AALP_AA6G004400, AALP_AA6G017700, AALP_AA6G017800, AALP_AA6G034300, AALP_AA6G072800, AALP_AA6G082500, AALP_AA6G088100, AALP_AA6G092600, AALP_AA6G098700, AALP_AA6G101000, AALP_AA6G109800, AALP_AA6G134900, AALP_AA6G148000, AALP_AA6G156300, AALP_AA6G156600, AALP_AA6G207800, AALP_AA6G243800, AALP_AA6G244000, AALP_AA6G253600, AALP_AA6G260900, AALP_AA6G331900, AALP_AA6G348000, AALP_AA6G351700, AALP_AA6G351800, AALP_AA7G004600,
AALP_AA7G019400, AALP_AA7G027700, AALP_AA7G066600, AALP_AA7G085100, AALP_AA7G133200, AALP_AA7G147900, AALP_AA7G152500, AALP_AA7G154000, AALP_AA7G156900, AALP_AA7G163100, AALP_AA7G170700, AALP_AA7G171100, AALP_AA7G179400, AALP_AA7G208900, AALP_AA7G212400, AALP_AA7G225400, AALP_AA7G226000, AALP_AA7G235100, AALP_AA7G239800, AALP_AA7G241300, AALP_AA7G243300, AALP_AA7G251600, AALP_AA7G253400, AALP_AA7G259100, AALP_AA7G259600,
AALP_AA7G262900, AALP_AA7G263000, AALP_AA7G264300, AALP_AA7G278900, AALP_AA8G008400, AALP_AA8G008600, AALP_AA8G011100, AALP_AA8G027100, AALP_AA8G046800, AALP_AA8G054100, AALP_AA8G057200, AALP_AA8G066700, AALP_AA8G086800, AALP_AA8G086900, AALP_AA8G088400, AALP_AA8G091500, AALP_AA8G095000, AALP_AA8G101200, AALP_AA8G122900, AALP_AA8G123300, AALP_AA8G126900, AALP_AA8G133700, AALP_AA8G140500, AALP_AA8G146900, AALP_AA8G162900,
AALP_AA8G163100, AALP_AA8G165500, AALP_AA8G169600, AALP_AA8G197900, AALP_AA8G202600, AALP_AA8G211700, AALP_AA8G212300, AALP_AA8G229200, AALP_AA8G236800, AALP_AA8G246200, AALP_AA8G267800, AALP_AA8G279700, AALP_AA8G291200, AALP_AA8G293000, AALP_AA8G309200, AALP_AA8G318600, AALP_AA8G329700, AALP_AA8G342000, AALP_AA8G348900, AALP_AA8G352800, AALP_AA8G359400, AALP_AA8G360200, AALP_AA8G377100, AALP_AA8G404400, AALP_AA8G413600,
AALP_AA8G414400, AALP_AA8G436400, AALP_AA8G444000, AALP_AA8G465200, AALP_AA8G481100, AALP_AA8G498000, AALP_AA8G516200, AALP_AAs40498U000700, AALP_AAs42893U000700, AALP_AAs50029U000100, AALP_AAs50142U000100, AALP_AAs50253U000600, AALP_AAs51321U000400, AALP_AAs60861U000400, AALP_AAs64068U000200, AALP_AAs71535U000100, AALP_AAs74346U000200, MENG, PFP-BETA

Regulon: AALP_AA2G238800 targets
